UMP biosynthesis via de novo pathway in Haloferax marisrubri

Class: Pyrimidine metabolism. Proteins placed by automatic annotation (unreviewed entries).

Sub-pathway: (S)-dihydroorotate from bicarbonate
Step 1 of 3: carbamoyl-phosphate synthase (glutamine-hydrolyzing) (EC 6.3.5.5); glutaminase (EC 3.5.1.2). Genes: carA (AUR65_010935, A0A2P4NRY3)
  hydrogencarbonate + L-glutamine + 2 ATP + H2O = carbamoyl phosphate + L-glutamate + 2 ADP + phosphate + 2 H(+) [RHEA:18633]
  L-glutamine + H2O = L-glutamate + NH4(+) [RHEA:15889]
Step 1 of 3: carbamoyl-phosphate synthase (glutamine-hydrolyzing) (EC 6.3.5.5); carbamoyl-phosphate synthase (ammonia) (EC 6.3.4.16). Genes: carB (AUR65_010160, A0A2P4NRH8)
  hydrogencarbonate + L-glutamine + 2 ATP + H2O = carbamoyl phosphate + L-glutamate + 2 ADP + phosphate + 2 H(+) [RHEA:18633]
  hydrogencarbonate + NH4(+) + 2 ATP = carbamoyl phosphate + 2 ADP + phosphate + 2 H(+) [RHEA:18029]
Step 2 of 3: aspartate carbamoyltransferase (EC 2.1.3.2). Genes: pyrB (AUR65_014250, A0A2P4NP78)
  carbamoyl phosphate + L-aspartate = N-carbamoyl-L-aspartate + phosphate + H(+) [RHEA:20013]
Step 3 of 3: dihydroorotase (EC 3.5.2.3). Genes: pyrC (AUR65_007490, A0A2P4NQ52)
  (S)-dihydroorotate + H2O = N-carbamoyl-L-aspartate + H(+) [RHEA:24296]

Sub-pathway: orotate from (S)-dihydroorotate (quinone route)
Step 1 of 1: dihydroorotate dehydrogenase (quinone) (EC 1.3.5.2). Genes: pyrD (AUR65_004380, A0A2P4NV89)
  (S)-dihydroorotate + a quinone = orotate + a quinol [RHEA:30187]

Sub-pathway: UMP from orotate
Step 1 of 2: orotate phosphoribosyltransferase (EC 2.4.2.10). Genes: pyrE (AUR65_002505, A0A2P4NU86)
  orotidine 5'-phosphate + diphosphate = orotate + 5-phospho-alpha-D-ribose 1-diphosphate [RHEA:10380]
Step 2 of 2: orotidine-5'-phosphate decarboxylase (EC 4.1.1.23). Genes: pyrF (AUR65_011305, A0A2P4NS62)
  orotidine 5'-phosphate + H(+) = UMP + CO2 [RHEA:11596]
